Tetrahydrobiopterin biosynthesis in Panagrellus redivivus

Class: Cofactor biosynthesis. Proteins placed by automatic annotation (unreviewed entries).

Other members. Genes: A0A7E4ZQV9
